One subsystem of EMBL GEMs Mesonia phycicola DSM 21425, a genome-scale metabolic model of Mesonia phycicola DSM 21425: 4 reactions and 7 genes.
The model file names no subsystems; reactions are grouped by the subsystem or pathway that their identifiers have in BiGG, VMH, KEGG or MetaCyc, so a group may be only a fragment of its pathway.

1. Glycerol-3-phosphate dehydrogenase (FAD), EC 1.1.99.5
   FAD + Glycerol 3-phosphate => Dihydroxyacetone phosphate + FADH2  (cytosol)
   Genes: WP_073150197.1

2. Inositol 2-dehydrogenase, EC 1.1.1.18
   Myo-Inositol + NAD+ => H+ + NADH + 2-Inosose  (cytosol)
   Genes: WP_073148497.1

3. 3-oxoacid CoA-transferase (Succinyl-CoA: acetoacetate), EC 2.8.3.5
   Acetoacetate + Succinyl-CoA => Acetoacetyl-CoA + Succinate  (cytosol)
   Genes: WP_073150176.1 or WP_073150179.1 or (WP_073150176.1 and WP_073150179.1)

4. Fumarate reductase / succinate dehydrogenase (irreversible) (periplasmic, membrane potential dissipating)
   Menaquinone 8 [cytosol] + Succinate [cytosol] + 2 H+ [periplasm] => Fumarate [cytosol] + 2 H+ [cytosol] + Menaquinol 8 [cytosol]
   Genes: WP_073150551.1 and WP_073150554.1 and WP_073150557.1

Subsystem: Central Metabolism